Organism: Anthoceros agrestis
Source: MapMan bin assignment (PLAZA 5.0)

Genes assigned to this bin (1):
- AagrBONN_evm.TU.Sc2ySwM_368.2511

MapMan bin: Cell cycle organisation > DNA replication > preinitiation > origin recognition complex > component ORC5
Identifier: 13.2.1.1.5
Parent bin: Cell cycle organisation > DNA replication > preinitiation > origin recognition complex
